MapMan bin: Carbohydrate metabolism > nucleotide sugar biosynthesis > UDP-N-acetylglucosamine synthesis > de novo biosynthesis
Species: Cyanidioschyzon merolae
Database: MapMan bin assignment (Mercator4 X4, Ensembl Plants 39)
Identifier: 3.8.9.1
Parent bin: Carbohydrate metabolism > nucleotide sugar biosynthesis > UDP-N-acetylglucosamine synthesis
Child terms with annotated genes: Carbohydrate metabolism > nucleotide sugar biosynthesis > UDP-N-acetylglucosamine synthesis > de novo biosynthesis > glutamine-fructose-6-phosphate aminotransferase (1); Carbohydrate metabolism > nucleotide sugar biosynthesis > UDP-N-acetylglucosamine synthesis > de novo biosynthesis > glucosamine 6-phosphate N-acetyltransferase (2); Carbohydrate metabolism > nucleotide sugar biosynthesis > UDP-N-acetylglucosamine synthesis > de novo biosynthesis > N-acetylglucosamine-phosphate mutase (2)

Carbohydrate metabolism > nucleotide sugar biosynthesis > UDP-N-acetylglucosamine synthesis > de novo biosynthesis > glutamine-fructose-6-phosphate aminotransferase (1):
- CYME_CMK166C (glucosamine--fructose-6-phosphate aminotransferase)

Carbohydrate metabolism > nucleotide sugar biosynthesis > UDP-N-acetylglucosamine synthesis > de novo biosynthesis > glucosamine 6-phosphate N-acetyltransferase (2):
CYME_CMN031C, CYME_CMS020C

Carbohydrate metabolism > nucleotide sugar biosynthesis > UDP-N-acetylglucosamine synthesis > de novo biosynthesis > N-acetylglucosamine-phosphate mutase (2):
- CYME_CMO272C (phosphoacetylglucosamine mutase)
- CMO276C
